Organism: Saccharopolyspora shandongensis. Proteins placed by automatic annotation (unreviewed entries).

Sub-pathway: heme O from protoheme
Step 1 of 1: heme o synthase (EC 2.5.1.141). Genes: ctaB (SAMN05216215_1001300, A0A1H2R6A3), ctaB (SAMN05216215_107930, A0A1H3TCT2)
  heme b + (2E,6E)-farnesyl diphosphate + H2O = Fe(II)-heme o + diphosphate [RHEA:28070]

Pathway: heme O biosynthesis (porphyrin-containing compound metabolism) in Saccharopolyspora shandongensis.
